Adenosylcobalamin biosynthesis in Micromonospora inyonensis

Class: Cofactor biosynthesis. Proteins placed by automatic annotation (unreviewed entries).

Sub-pathway: cob(II)yrinate a,c-diamide from precorrin-2 (aerobic route)
Step 9 of 10: hydrogenobyrinic acid a,c-diamide synthase (glutamine-hydrolyzing) (EC 6.3.5.9). Genes: cobB (GA0074694_4997, A0A1C6SF01)
  hydrogenobyrinate + 2 L-glutamine + 2 ATP + 2 H2O = hydrogenobyrinate a,c-diamide + 2 L-glutamate + 2 ADP + 2 phosphate + 2 H(+) [RHEA:12544]

Sub-pathway: adenosylcobalamin from cob(II)yrinate a,c-diamide
Step 2 of 7: corrinoid adenosyltransferase (EC 2.5.1.17). Genes: GA0074694_0135 (A0A1C6R7P7)
  2 cob(II)alamin + reduced [electron-transfer flavoprotein] + 2 ATP = 2 adenosylcob(III)alamin + 2 triphosphate + oxidized [electron-transfer flavoprotein] + 3 H(+) [RHEA:28671]
  2 cob(II)yrinate a,c diamide + reduced [electron-transfer flavoprotein] + 2 ATP = 2 adenosylcob(III)yrinate a,c-diamide + 2 triphosphate + oxidized [electron-transfer flavoprotein] + 3 H(+) [RHEA:11528]
Step 5 of 7: adenosylcobinamide-phosphate guanylyltransferase (EC 2.7.7.62); adenosylcobinamide kinase (EC 2.7.1.156). Genes: GA0074694_3573 (A0A1C6S145)
  adenosylcob(III)inamide phosphate + GTP + H(+) = adenosylcob(III)inamide-GDP + diphosphate [RHEA:22712]
  adenosylcob(III)inamide + GTP = adenosylcob(III)inamide phosphate + GDP + H(+) [RHEA:15765]
  adenosylcob(III)inamide + ATP = adenosylcob(III)inamide phosphate + ADP + H(+) [RHEA:15769]
Step 7 of 7: adenosylcobinamide-GDP ribazoletransferase (EC 2.7.8.26). Genes: cobS (GA0074694_3572, A0A1C6S117)
  alpha-ribazole + adenosylcob(III)inamide-GDP = adenosylcob(III)alamin + GMP + H(+) [RHEA:16049]
  alpha-ribazole 5'-phosphate + adenosylcob(III)inamide-GDP = adenosylcob(III)alamin 5'-phosphate + GMP + H(+) [RHEA:23560]

Not placed at a step:
Other members. Genes: cobD (GA0074694_3149, A0A1C6RX54), cobQ (GA0074694_3150, A0A1C6RXC6), cbiM (GA0074694_4965, A0A1C6SEQ2), cbiN (GA0074694_4966, A0A1C6SEQ4), GA0074694_4984 (A0A1C6SEU1), GA0074694_4969 (A0A1C6SEY5), GA0074694_4985 (A0A1C6SF63), GA0074694_5001 (A0A1C6SF80), GA0074694_5000 (A0A1C6SFE3)
